Organism: Pelagimonas phthalicica. Proteins placed by automatic annotation (unreviewed entries).

Sub-pathway: 2,5-dioxopentanoate from D-glucarate
Step 2 of 2: 5-dehydro-4-deoxyglucarate dehydratase (EC 4.2.1.41). Genes: TRP8649_04400 (A0A238JJD6)
  5-dehydro-4-deoxy-D-glucarate + H(+) = 2,5-dioxopentanoate + CO2 + H2O [RHEA:24608]

Pathway: D-glucarate degradation (carbohydrate acid metabolism) in Pelagimonas phthalicica.
